Organism: Daucus carota
Source: MapMan bin assignment (PLAZA 5.0)

Genes assigned to this bin (1):
- DCAR_031595

MapMan bin: Cell cycle organisation > germline development > central cell fertilization > regulatory factor (GLAUCE)
Identifier: 13.7.3.1
Parent bin: Cell cycle organisation > germline development > central cell fertilization
